# Nucleotide excision repair - Devosia ginsengisoli
KEGG pathway dea03420
Organism: Devosia ginsengisoli (Prokaryotes > Bacteria > Alphaproteobacteria > Devosia)
Derived from the reference map by orthology, which does not show that the pathway is active here.
Class: Genetic Information Processing > Replication and repair

Nucleotide excision repair (NER) is a mechanism to recognize and repair bulky DNA damage caused by compounds, environmental carcinogens, and exposure to UV-light. In humans hereditary defects in the NER pathway are linked to at least three diseases: xeroderma pigmentosum (XP), Cockayne syndrome (CS), and trichothiodystrophy (TTD). The repair of damaged DNA involves at least 30 polypeptides within two different sub-pathways of NER known as transcription-coupled repair (TCR-NER) and global genome repair (GGR-NER). TCR refers to the expedited repair of lesions located in the actively transcribed strand of genes by RNA polymerase II (RNAP II). In GGR-NER the first step of damage recognition involves XPC-hHR23B complex together with XPE complex (in prokaryotes, uvrAB complex). The following steps of GGR-NER and TCR-NER are similar.

## Genes
mfd (FPZ08_04770): transcription-repair coupling factor [K03723; EC 5.6.2.4]
uvrA (FPZ08_04565): excinuclease ABC subunit UvrA [K03701]
uvrB (FPZ08_09480): excinuclease ABC subunit UvrB [K03702]
uvrC (FPZ08_09555): excinuclease ABC subunit UvrC [K03703]
FPZ08_09015: AAA family ATPase [K03657; EC 5.6.2.4]
polA (FPZ08_18440): DNA polymerase I [K02335; EC 2.7.7.7]
ligA (FPZ08_09055): NAD-dependent DNA ligase LigA [K01972; EC 6.5.1.2]
